Amino Acid Metabolism in Oscillochloris trichoides DG 6
Subsystem of EMBL GEMs Oscillochloris trichoides DG 6, a genome-scale metabolic model of Oscillochloris trichoides DG 6. It holds 3 reactions and 4 genes.
The model file names no subsystems; reactions are grouped by the subsystem or pathway that their identifiers have in BiGG, VMH, KEGG or MetaCyc, so a group may be only a fragment of its pathway.

reaction | equation | compartment | EC | gene rule | PMID
LDAPAT: LL-diaminopimelate aminotransferase | LL-2,6-Diaminoheptanedioate + 2-Oxoglutarate -> L-Glutamate + H+ + H2O + 2,3,4,5-Tetrahydrodipicolinate | cytosol | 2.6.1.83 | - | -
ORNTAC: Ornithine transacetylase | N2-Acetyl-L-ornithine + L-Glutamate <-> N-Acetyl-L-glutamate + Ornithine | cytosol | 2.3.1.35 | WP_006560967.1 or WP_006562003.1 or WP_044201105.1 | -
PUTA3 | L-Glutamate 5-semialdehyde + H2O + Nicotinamide adenine dinucleotide -> L-Glutamate + 2 H+ + Nicotinamide adenine dinucleotide - reduced | cytosol | 1.2.1.88 | WP_006562451.1 | -